Protein modification > phosphorylation > protein aspartate phosphatase superfamily > FCP phosphatase families > subcluster G phosphatase
Gossypium hirsutum, MapMan bin assignment (PLAZA 5.0)

Identifier: 18.4.26.1.4
Parent bin: Protein modification > phosphorylation > protein aspartate phosphatase superfamily > FCP phosphatase families

Genes assigned to this bin (9):
Gohir.D05G382400 Gohir.D05G381766 Gohir.A01G090500 Gohir.D05G381960 Gohir.A04G006600 Gohir.D05G382700 Gohir.A08G024800 Gohir.D08G035300 Gohir.D01G075800
